Organism: Oryza sativa Japonica Group
Source: MapMan bin assignment (MapMan store resource 541)

Genes assigned to this bin (1):
- LOC4329974 (uncharacterized LOC4329974)

MapMan bin: Protein biosynthesis > organelle machinery > plastidial ribosome biogenesis > plastidial ribosome-associated proteins > ribosome biogenesis factor (CGL20)
Identifier: 17.6.2.4.5
Parent bin: Protein biosynthesis > organelle machinery > plastidial ribosome biogenesis > plastidial ribosome-associated proteins
